CDP-diacylglycerol biosynthesis in Gellertiella hungarica

Class: Phospholipid metabolism. Proteins placed by automatic annotation (unreviewed entries).

Sub-pathway: CDP-diacylglycerol from sn-glycerol 3-phosphate
Step 3 of 3: phosphatidate cytidylyltransferase (EC 2.7.7.41). Genes: GGR23_002108 (A0A7W6J511)
  a 1,2-diacyl-sn-glycero-3-phosphate + CTP + H(+) = a CDP-1,2-diacyl-sn-glycerol + diphosphate [RHEA:16229]
